Carbohydrate-active enzymes of one genome, by CAZy family (locus or protein name [GenBank protein]).
Glycoside Hydrolases (GH) in 53 proteins; GlycosylTransferases (GT) in 66 proteins; Carbohydrate Esterases (CE) in 2 proteins; Auxiliary Activitys (AA) in 4 proteins; Carbohydrate-Binding Modules (CBM) in 11 proteins

GH3 (4): SBP28_005098 [XBA50520.1]; SBP28_001779 (fragment) [XBA47312.1]; SBP28_002978 [XBA48461.1]; SBP28_001396 [XBA46936.1]
GH5 (5): SBP28_004712 [XBA50150.1]; SBP28_000823 [XBA46388.1]; SBP28_001957 [XBA47486.1]; SBP28_003620 [XBA49089.1]; SBP28_001485 [XBA47022.1]
GH13 (1): SBP28_003411 [XBA48886.1]
GH13+GH133 (1): SBP28_000874 [XBA46437.1]
GH15 (1): SBP28_002254 [XBA47774.1]
GH16 (4): SBP28_004897 [XBA50331.1]; SBP28_005119 [XBA50541.1]; SBP28_005120 [XBA50542.1]; SBP28_004797 [XBA50234.1]
GH17 (4): SBP28_000287 [XBA45867.1]; SBP28_003570 [XBA49039.1]; SBP28_001466 [XBA47004.1]; SBP28_000956 [XBA46515.1]
GH18 (2): SBP28_001183 [XBA46729.1]; SBP28_003170 [XBA48649.1]
GH31 (2): SBP28_003454 [XBA48929.1]; SBP28_000155 [XBA45736.1]
GH32 (1): SBP28_004669 [XBA50108.1]
GH37 (1): SBP28_002574 [XBA48082.1]
GH38 (1): SBP28_003537 [XBA49007.1]
GH47 (2): SBP28_005305 [XBA50722.1]; SBP28_000846 [XBA46411.1]
GH63 (1): SBP28_000729 [XBA46294.1]
GH65 (1): SBP28_000679 [XBA46246.1]
GH72 (1): SBP28_003953 [XBA49406.1]
GH72+CBM43 (3): SBP28_002271 [XBA47791.1]; SBP28_002793 [XBA48293.1]; SBP28_002834 [XBA48333.1]
GH76 (3): SBP28_000233 [XBA45814.1]; SBP28_003861 [XBA49320.1]; SBP28_003175 [XBA48654.1]
GH81 (3): SBP28_004667 [XBA50106.1]; SBP28_003098 [XBA48578.1]; SBP28_000601 [XBA46172.1]
GH125 (1): SBP28_003735 [XBA49197.1]
GH130 (1): SBP28_001748 [XBA47281.1]
GH132 (3): SBP28_003843 [XBA49303.1]; SBP28_004551 [XBA49990.1]; SBP28_002587 [XBA48095.1]
GHnc (4): SBP28_004823 [XBA50260.1]; SBP28_003030 [XBA48512.1]; SBP28_003475 [XBA48949.1]; SBP28_002494 [XBA48004.1]
GT1 (3): SBP28_002557 (fragment) [XBA48065.1]; SBP28_001360 [XBA46901.1]; SBP28_004073 [XBA49525.1]
GT2 (6): SBP28_004122 [XBA49571.1]; SBP28_000210 [XBA45791.1]; SBP28_002854 [XBA48353.1]; SBP28_001276 [XBA46821.1]; SBP28_002470 [XBA47980.1]; SBP28_005053 [XBA50477.1]
GT3 (1): SBP28_002899 [XBA48397.1]
GT4 (3): SBP28_000370 [XBA45948.1]; SBP28_001607 (fragment) [XBA47141.1]; SBP28_001528 [XBA47063.1]
GT8 (2): SBP28_004360 [XBA49802.1]; SBP28_002871 [XBA48369.1]
GT15 (6): SBP28_001545 [XBA47080.1]; SBP28_002988 [XBA48470.1]; SBP28_001546 [XBA47081.1]; SBP28_000985 [XBA46541.1]; SBP28_000953 [XBA46512.1]; SBP28_003064 [XBA48544.1]
GT20 (3): SBP28_002653 [XBA48157.1]; SBP28_001751 [XBA47284.1]; SBP28_001581 [XBA47115.1]
GT21 (1): SBP28_001912 [XBA47441.1]
GT22 (4): SBP28_004979 [XBA50407.1]; SBP28_002615 [XBA48122.1]; SBP28_004167 [XBA49616.1]; SBP28_004874 [XBA50310.1]
GT24 (1): SBP28_002296 [XBA47814.1]
GT32 (3): SBP28_003111 [XBA48591.1]; SBP28_005227 [XBA50647.1]; SBP28_000204 [XBA45785.1]
GT33 (1): SBP28_001294 [XBA46837.1]
GT34 (2): SBP28_000621 [XBA46190.1]; SBP28_002839 (fragment) [XBA48338.1]
GT35 (1): SBP28_000799 [XBA46364.1]
GT39 (4): SBP28_003373 [XBA48849.1]; SBP28_002560 [XBA48068.1]; SBP28_001298 [XBA46841.1]; SBP28_000390 [XBA45968.1]
GT48 (2): SBP28_002840 [XBA48339.1]; SBP28_002894 [XBA48392.1]
GT50 (1): SBP28_003551 [XBA49020.1]
GT57 (2): SBP28_002775 [XBA48275.1]; SBP28_001658 [XBA47191.1]
GT58 (1): SBP28_002289 [XBA47807.1]
GT59 (1): SBP28_002260 [XBA47780.1]
GT62 (3): SBP28_001537 [XBA47072.1]; SBP28_002034 [XBA47561.1]; SBP28_000510 [XBA46088.1]
GT66 (1): SBP28_002048 [XBA47575.1]
GT71 (11): SBP28_002853 [XBA48352.1]; SBP28_004541 [XBA49980.1]; SBP28_000984 [XBA46540.1]; SBP28_001776 [XBA47309.1]; SBP28_000238 [XBA45819.1]; SBP28_004303 [XBA49745.1]; SBP28_001518 [XBA47053.1]; SBP28_002974 [XBA48459.1]; SBP28_003657 [XBA49123.1]; SBP28_004627 [XBA50066.1]; SBP28_004763 [XBA50200.1]
GT76 (1): SBP28_000710 [XBA46277.1]
GT91 (2): SBP28_001022 [XBA46572.1]; SBP28_001059 [XBA46608.1]
CE4 (1): SBP28_004352 [XBA49794.1]
CE9 (1): SBP28_000248 [XBA45829.1]
AA1 (2): SBP28_002402 [XBA47914.1]; SBP28_001078 [XBA46627.1]
AA6 (2): SBP28_004354 [XBA49796.1]; SBP28_004353 [XBA49795.1]
CBM18+GH16 (1): SBP28_001552 [XBA47087.1]
CBM21 (2): SBP28_000672 [XBA46239.1]; SBP28_000785 [XBA46350.1]
CBM48 (4): SBP28_003058 [XBA48538.1]; SBP28_003093 [XBA48573.1]; SBP28_000088 [XBA45671.1]; SBP28_001037 [XBA46586.1]
CBM48+GH13 (1): SBP28_001089 [XBA46638.1]

Name of this entry: Candidozyma auris isolate LMDM 1219.